Pathway: Nucleotide excision repair - Desulfobulbus propionicus
KEGG pathway dpr03420
Organism: Desulfobulbus propionicus (Prokaryotes > Bacteria > Thermodesulfobacteriota > Desulfobulbus)
Derived from the reference map by orthology, which does not show that the pathway is active here.
Class: Genetic Information Processing > Replication and repair

[Genes]
  Despr_0577: transcription-repair coupling factor [K03723; EC 5.6.2.4]
  Despr_3161: Excinuclease ABC subunit
  Despr_2265: Excinuclease ABC subunit
  Despr_0447: Excinuclease ABC subunit
